A KEGG organism pathway
Organism: Paracidovorax citrulli (Prokaryotes > Bacteria > Betaproteobacteria > Paracidovorax)
The steps and any description are KEGG's general ones. This genome's genes are matched to them by orthology.

Reaction sequence 1:
1. Salicylate => 2,5-Dihydroxybenzoate. Salicylate + NADH + Oxygen + H+ <=> 2,5-Dihydroxybenzoate + NAD+ + H2O (R07709, EC 1.14.13.172). Catalysed by naphthalene 1,2-dioxygenase ferredoxin component: Aave_0167; naphthalene 1,2-dioxygenase ferredoxin reductase component: Aave_0164; salicylate 5-hydroxylase large subunit: Aave_0165; salicylate 5-hydroxylase small subunit: Aave_0166. Alternatively: Salicylate + NADPH + Oxygen + H+ <=> 2,5-Dihydroxybenzoate + NADP+ + H2O (R07710, EC 1.14.13.172). Catalysed by naphthalene 1,2-dioxygenase ferredoxin component: Aave_0167; naphthalene 1,2-dioxygenase ferredoxin reductase component: Aave_0164; salicylate 5-hydroxylase large subunit: Aave_0165; salicylate 5-hydroxylase small subunit: Aave_0166.

Further reactions:
* Naphthalene => cis-1,2-Dihydronaphthalene-1,2-diol. Naphthalene + Oxygen + NADH + H+ <=> cis-1,2-Dihydronaphthalene-1,2-diol + NAD+ (R02968, EC 1.14.12.12). Catalysed by naphthalene 1,2-dioxygenase ferredoxin component: Aave_0167; naphthalene 1,2-dioxygenase ferredoxin reductase component: Aave_0164.
* 1-Methylnaphthalene => cis-1,2-Dihydroxy-1,2-dihydro-8-methylnaphthalene. 1-Methylnaphthalene + Oxygen + NADH + H+ <=> cis-1,2-Dihydroxy-1,2-dihydro-8-methylnaphthalene + NAD+ (R06909, EC 1.14.12.12). Catalysed by naphthalene 1,2-dioxygenase ferredoxin component: Aave_0167; naphthalene 1,2-dioxygenase ferredoxin reductase component: Aave_0164.
* 1-Hydroxymethylnaphthalene => 1-Naphthaldehyde. 1-Hydroxymethylnaphthalene + NAD+ <=> 1-Naphthaldehyde + NADH + H+ (R06917, EC 1.1.1.1). Catalysed by S-(hydroxymethyl)glutathione dehydrogenase / alcohol dehydrogenase: Aave_2195; alcohol dehydrogenase, propanol-preferring: Aave_3231.
* (2-Naphthyl)methanol => 2-Naphthaldehyde. (2-Naphthyl)methanol + NAD+ <=> 2-Naphthaldehyde + NADH + H+ (R06927, EC 1.1.1.1). Catalysed by S-(hydroxymethyl)glutathione dehydrogenase / alcohol dehydrogenase: Aave_2195; alcohol dehydrogenase, propanol-preferring: Aave_3231.
* (2-Naphthyl)methanol => cis-1,2-Dihydroxy-1,2-dihydro-7-hydroxymethylnaphthalene. (2-Naphthyl)methanol + Oxygen + NADH + H+ <=> cis-1,2-Dihydroxy-1,2-dihydro-7-hydroxymethylnaphthalene + NAD+ (R06930, EC 1.14.12.12). Catalysed by naphthalene 1,2-dioxygenase ferredoxin component: Aave_0167; naphthalene 1,2-dioxygenase ferredoxin reductase component: Aave_0164.
* 2-Methylnaphthalene => cis-1,2-Dihydroxy-1,2-dihydro-7-methylnaphthalene. 2-Methylnaphthalene + Oxygen + NADH + H+ <=> cis-1,2-Dihydroxy-1,2-dihydro-7-methylnaphthalene + NAD+ (R06937, EC 1.14.12.12). Catalysed by naphthalene 1,2-dioxygenase ferredoxin component: Aave_0167; naphthalene 1,2-dioxygenase ferredoxin reductase component: Aave_0164.

Name of this pathway: Naphthalene degradation - Paracidovorax citrulli
KEGG pathway aav00626
Class: Metabolism > Xenobiotics biodegradation and metabolism

Modules complete in this genome:
* Salicylate degradation, salicylate => gentisate (M00638)
